[NiFe] hydrogenase maturation in Komagataeibacter melaceti

Class: Protein modification. Proteins placed by automatic annotation (unreviewed entries).

Member. Genes: hypF (DY926_01180, A0A371Z4H8)
  C-terminal L-cysteinyl-[HypE protein] + carbamoyl phosphate + ATP + H2O = C-terminal S-carboxamide-L-cysteinyl-[HypE protein] + AMP + phosphate + diphosphate + H(+) [RHEA:55636]
